One subsystem of 13616 (GEMsforTrophicLevels), a genome-scale metabolic model of Monodelphis domestica: 22 reactions and 23 genes.

reaction | equation | compartment | EC | gene rule | PMID
HMR_4657 | 2-amino-3-oxoadipate + H+ => 5-aminolevulinate + CO2 | mitochondria | 2.3.1.37 | CPNE7 or ALAS2 or ALAS1 or ENSMODG00000049978 | 7592562
HMR_4744 | 2 5-aminolevulinate => H+ + 2 H2O + porphobilinogen | cytosol | 4.2.1.24 | ALAD | 15144063, 2394940
HMR_4746 | H2O + 4 porphobilinogen => 4 H+ + hydroxymethylbilane + 4 NH3 | cytosol | 2.5.1.61 | HMBS | 1418238
HMR_4748 | hydroxymethylbilane => H2O + uroporphyrinogen III | cytosol | 4.2.1.75 | UROS | 3138984, 6466301, 7092213
HMR_4750 | 4 H+ + uroporphyrinogen III => 4 CO2 + coproporphyrinogen III | cytosol | 4.1.1.37 | UROD | -
HMR_4752 | coproporphyrinogen III + 2 H+ + O2 => 2 CO2 + 2 H2O + protoporphyrinogen IX | cytosol | 1.3.3.3 | CPOX | 11248690, 16176984, 16239244
HMR_4757 | 3 O2 + protoporphyrinogen IX => 3 H2O2 + protoporphyrin | cytosol | 1.3.3.4 | PPOX | -
HMR_4770 | coproporphyrin III + 6 H+ <=> coproporphyrinogen III | cytosol | - | - | 11281297
HMR_4768 | 6 H+ + uroporphyrin III <=> uroporphyrinogen III | cytosol | - | - | 11281297
HMR_4769 | 6 H+ + uroporphyrin I <=> uroporphyrinogen III | cytosol | - | - | 11281297
HMR 4771 | H2O + uroporphyrinogen I <=> hydroxymethylbilane | cytosol | - | - | -
HMR_4755 | 3 O2 + protoporphyrinogen IX => 3 H2O2 + protoporphyrin | mitochondria | 1.3.3.4 | PPOX | 14535846, 16621625, 9578577
HMR_4758 | Fe2+ [mitochondria] + protoporphyrin [mitochondria] => 2 H+ [cytosol] + heme [mitochondria] | several | 4.99.1.1 | LOC100022825 or FECH | 11175906, 11215517, 11853551, 11947230, 1624416, 182145, 2310748, 3196293, 3702737, 406931, 6425295, 7309736, 8818224, 9712849, 9808757
HMR_4762 | apocytochrome-C + heme => cytochrome-C | mitochondria | 4.4.1.17 | HCCS | -
Uroporphyrinogen Decarboxylase | 4 H+ + uroporphyrinogen I => 4 CO2 + coproporphyrinogen I | cytosol | 4.1.1.37 | UROD | 17360334
HMR_4773 | coproporphyrin I + 6 H+ <=> coproporphyrinogen I | cytosol | - | - | 11281297
HMR_3991 | 4 Fe2+ + 4 H+ + O2 => 4 Fe3+ + 2 H2O | extracellular | 1.16.3.1 | FXN or HPS3 or LOC100017675 or LOC103094021 | 16405854, 2154449, 9162052, 9722559
HMR_6395 | ascorbate + 2 Fe3+ => dehydroascorbic acid + 2 Fe2+ + 2 H+ | extracellular | 1.-.-.- | CYBRD1 | -
HMR_4763 | 3 FADH2 + 2 H+ + hemoglobin + 3 O2 => biliverdin + CO + 3 FAD + Fe3+ + globin + 3 H2O | cytosol | 1.14.99.3 | HMOX1 or HMOX2 or ENSMODG00000019096 | -
HMR_4764 | biliverdin + H+ + NADH => bilirubin + NAD+ | cytosol | 1.3.1.24 | BLVRB or BLVRA | -
HMR_8634 | biliverdin + H+ + NADPH => bilirubin + NADP+ | cytosol | 1.5.1.30, 1.3.1.24 | BLVRB or BLVRA | -
HMR_9717 | globin + heme => hemoglobin | cytosol | - | - | -

Subsystem: Porphyrin metabolism